A KEGG organism pathway
Organism: Rhodococcus erythropolis CCM2595 (Prokaryotes > Bacteria > Actinomycetota > Rhodococcus)
The steps and any description are KEGG's general ones. This genome's genes are matched to them by orthology.

[Genes]
O5Y_12960: RNA polymerase primary sigma factor [K03086]

This pathway is Flagellar assembly - Rhodococcus erythropolis CCM2595.
KEGG pathway rey02040
Class: Cellular Processes > Cell motility
